AGORA2 Neisseria flavescens NRL30031 H210: Glyoxylate and dicarboxylate metabolism
Organism: Neisseria flavescens NRL30031 H210
3 reactions and 7 genes.
Reactions are grouped by the subsystem they have in other AGORA2 strains.

- glyoxylate + H2O + NAD+ -> 2 H+ + NADH + oxalate(2-) in the cytoplasm. Glyoxylate Oxidase, encoded by aldA or NEIFLAOT_RS07905 or FAH67_RS06180.
- glyoxylate + H+ + NADH -> glycolate + NAD+ in the cytoplasm. Glycolate dehydrogenase (NAD) (EC 1.1.1.26), encoded by NEIFLAOT_RS09970.
- 2-phosphonatoglycolate(3-) + H2O -> glycolate + phosphate in the cytoplasm. Phosphoglycolate Phosphatase (EC 3.1.3.18), encoded by NEIFLAOT_RS09860 or FAH67_RS01635 or FAH67_RS06525.

Genes: aldA, NEIFLAOT_RS07905, FAH67_RS06180, NEIFLAOT_RS09970, NEIFLAOT_RS09860, FAH67_RS01635, FAH67_RS06525